Propanoyl-CoA degradation in Mycobacterium lepromatosis

Class: Metabolic intermediate metabolism. Proteins placed by automatic annotation (unreviewed entries).

Sub-pathway: succinyl-CoA from propanoyl-CoA
Step 3 of 3: methylmalonyl-CoA mutase (EC 5.4.99.2). Genes: mutA (MLPM_1800, A0A0F4EPS8)
  (R)-methylmalonyl-CoA = succinyl-CoA [RHEA:22888]
